Nicotinate and nicotinamide metabolism in Agathobaculum butyriciproducens (metagenomic species pangenome msp_0769)
Subsystem of Gut microbiome atlas model msp_0769, a genome-scale metabolic model of Agathobaculum butyriciproducens (metagenomic species pangenome msp_0769). It holds 17 reactions.
The model file names no subsystems; reactions are grouped by the subsystem or pathway that their identifiers have in BiGG, VMH, KEGG or MetaCyc, so a group may be only a fragment of its pathway.

1. NAD+ phosphohydrolase, EC 3.6.1.22, 3.6.1.9
   H2O + NAD → AMP + Nicotinamide ribonucleotide  (cytosol)

2. ATP:nicotinamide-nucleotide adenylyltransferase, EC 2.7.7.1, 2.7.7.18
   ATP + Nicotinamide ribonucleotide ⇌ NAD + PPi  (cytosol)

3. Nicotinamide-D-ribonucleotide amidohydrolase, EC 3.5.1.42
   H2O + Nicotinamide ribonucleotide → NH3 + Nicotinate ribonucleotide  (cytosol)

4. Nicotinate D-ribonucleotide:pyrophosphate phosphoribosyltransferase, EC 2.4.2.11
   PPi + Nicotinate ribonucleotide ⇌ H+ + PRPP + Niacin  (cytosol)

5. Nicotinate-nucleotide:pyrophosphate phosphoribosyltransferase, EC 2.4.2.19
   CO2 + PPi + Nicotinate ribonucleotide ⇌ 2 H+ + PRPP + Quinolinate  (cytosol)

6. Nicotinate D-ribonucleoside:orthophosphate ribosyltransferase, EC 2.4.2.1
   Phosphate + Nicotinate D-ribonucleoside ⇌ Niacin + Ribose 1-phosphate  (cytosol)

7. N-Ribosylnicotinamide:orthophosphate ribosyltransferase, EC 2.4.2.1
   Phosphate + N-Ribosylnicotinamide ⇌ Nicotinamide + Ribose 1-phosphate  (cytosol)

8. Nicotinamide amidohydrolase, EC 3.5.1.19
   H2O + Nicotinamide → NH3 + Niacin  (cytosol)

9. ATP:nicotinamide-nucleotide adenylyltransferase, EC 2.7.7.1, 2.7.7.18
   ATP + Nicotinate ribonucleotide ⇌ PPi + Deamido-NAD  (cytosol)

10. Deamido-NAD+:L-glutamine amido-ligase (AMP-forming), EC 6.3.5.1
   H2O + ATP + L-Glutamine + Deamido-NAD → NAD + PPi + AMP + L-Glutamate  (cytosol)

11. Deamino-NAD+ nucleotidohydrolase, EC 3.6.1.9, 3.6.1.22
   H2O + Deamido-NAD → AMP + Nicotinate ribonucleotide  (cytosol)

12. Nicotinate D-ribonucleotide phosphohydrolase, EC 3.1.3.5
   H2O + Nicotinate ribonucleotide → Phosphate + H+ + Nicotinate D-ribonucleoside  (cytosol)

13. Nicotinamide ribonucleotide phosphohydrolase, EC 3.1.3.5
   H2O + Nicotinamide ribonucleotide → Phosphate + H+ + N-Ribosylnicotinamide  (cytosol)

14. ATP:NAD+ 2'-phosphotransferase, EC 2.7.1.23
   ATP + NAD → NADP + ADP  (cytosol)

15. nicotinate:NADP+ 6-oxidoreductase (hydroxylating), EC 1.17.1.5
   NADPH + H+ + 6-Hydroxynicotinate → H2O + NADP + Niacin  (cytosol)

16. 2,3-Dimethylmalate hydro-lyase, EC 4.2.1.85
   2,3-Dimethylmalate ⇌ H2O + Dimethylmaleic acid  (cytosol)

17. Pyrazinamidase, EC 3.5.1.-
   H2O + Maleamate → NH3 + Maleate  (cytosol)